Pathway: Protein digestion and absorption - Prionailurus viverrinus (fishing cat)
KEGG pathway pviv04974
Organism: Prionailurus viverrinus (fishing cat) (Eukaryotes > Animals > Mammals > Carnivora)
Projected from a reference pathway through KEGG orthologs, so not all of it need apply to this organism.
Class: Organismal Systems > Digestive system

Protein is a dietary component essential for nutritional homeostasis in humans. Normally, ingested protein undergoes a complex series of degradative processes following the action of gastric, pancreatic and small intestinal enzymes. The result of this proteolytic activity is a mixture of amino acids and small peptides. Amino acids (AAs) are transported into the enterocyte (intestinal epithelial cell) by a variety of AA transporters that are specific for cationic (basic) AA, neutral AA, and anionic (acidic) AA. Small peptides are absorbed into enterocytes by the PEPT1 transporter. Inside enterocytes peptides are hydrolyzed, and the resulting amino acids are released together with those absorbed by AA transporters into blood via multiple, basolateral, AA transporters. Hydrolysis-resistant peptides, however, are transported out of the cells by a basolateral peptide transporter that has not been identified molecularly.

Genes:
* DPP4 (125173933): dipeptidyl peptidase 4 [K01278; EC 3.4.14.5]
* PRCP (125176589): lysosomal Pro-X carboxypeptidase [K01285; EC 3.4.16.2]
* CPB1 (125175745): carboxypeptidase B [K01291; EC 3.4.17.2]
* CPA2 (125160869): carboxypeptidase A2 [K01298; EC 3.4.17.15]
* CPB2 (125169498): carboxypeptidase B2 [K01300; EC 3.4.17.20]
* 125153028: chymotrypsinogen B isoform X1 [K01310; EC 3.4.21.1]
* 125160507: serine protease 1 [K01312; EC 3.4.21.4]
* 125160511: anionic trypsin-like [K01312; EC 3.4.21.4]
* 125173815: pancreatic endopeptidase E [K01345; EC 3.4.21.70]
* MME (125175714): neprilysin [K01389; EC 3.4.24.11]
* MEP1A (125166327): meprin A subunit alpha [K01395; EC 3.4.24.18]
* FXYD2 (125176144): sodium/potassium-transporting ATPase subunit gamma isoform X1 [K01538]
* ATP1A3 (125153682): sodium/potassium-transporting ATPase subunit alpha-3 [K01539; EC 7.2.2.13]
* 125155526: sodium/potassium-transporting ATPase subunit alpha-2 [K01539; EC 7.2.2.13]
* ATP1A4 (125155609): sodium/potassium-transporting ATPase subunit alpha-4 isoform X1 [K01539; EC 7.2.2.13]
* ATP1A1 (125172328): sodium/potassium-transporting ATPase subunit alpha-1 isoform X1 [K01539; EC 7.2.2.13]
* ATP1B2 (125151406): sodium/potassium-transporting ATPase subunit beta-2 [K01540]
* ATP1B1 (125154991): sodium/potassium-transporting ATPase subunit beta-1 [K01540]
* ATP1B4 (125157437): protein ATP1B4 isoform X1 [K01540]
* ATP1B3 (125175119): sodium/potassium-transporting ATPase subunit beta-3 [K01540]
* KCNE3 (125147217): potassium voltage-gated channel Isk-related subfamily E member 3 [K04897]
* KCNK5 (125166208): potassium channel subfamily K member 5 [K04916]
* KCNQ1 (125146707): potassium voltage-gated channel KQT-like subfamily member 1 [K04926]
* KCNN4 (125152667): potassium intermediate/small conductance calcium-activated channel subfamily N member 4 [K04945]
* KCNJ13 (125172097): potassium inwardly-rectifying channel subfamily J member 13 [K05006]
* SLC6A19 (125159824): sodium-dependent neutral amino acid transporter B(0)AT1 [K05334]
* SLC1A1 (125150933): excitatory amino acid transporter 3 [K05612]
* SLC1A5 (125152796): neutral amino acid transporter B(0) [K05616]
* SLC8A2 (125152384): sodium/calcium exchanger 2 isoform X1 [K05849]
* SLC8A1 (125162228): sodium/calcium exchanger 1 isoform X1 [K05849]
* SLC8A3 (125168304): sodium/calcium exchanger 3 isoform X1 [K05849]
* COL1A1 (125158627): collagen alpha-1(I) chain isoform X1 [K06236]
* COL1A2 (125161150): collagen alpha-2(I) chain [K06236]
* COL4A5 (125157295): collagen alpha-5(IV) chain isoform X1 [K06237]
* COL4A6 (125157548): collagen alpha-6(IV) chain isoform X1 [K06237]
* COL4A2 (125162119): collagen alpha-2(IV) chain [K06237]
* COL4A1 (125162130): collagen alpha-1(IV) chain [K06237]
* COL4A4 (125173315): collagen alpha-4(IV) chain isoform X1 [K06237]
* COL4A3 (125173316): collagen alpha-3(IV) chain isoform X1 [K06237]
* COL6A3 (125158880): collagen alpha-3(VI) chain isoform X1 [K06238]
* COL6A2 (125159082): collagen alpha-2(VI) chain isoform X1 [K06238]
* COL6A1 (125159088): collagen alpha-1(VI) chain [K06238]
* COL6A6 (125174422): collagen alpha-6(VI) chain [K06238]
* 125175170: collagen alpha-4(VI) chain-like [K06238]
* COL6A5 (125175500): collagen alpha-5(VI) chain isoform X1 [K06238]
* SLC3A2 (125176742): 4F2 cell-surface antigen heavy chain isoform X1 [K06519]
* COL18A1 (125159047): collagen alpha-1(XVIII) chain isoform X1 [K06823]
* COL17A1 (125147807): collagen type XVII alpha [K07603]
* COL9A3 (125162329): collagen alpha-3(IX) chain [K08131]
* COL9A1 (125166320): collagen alpha-1(IX) chain [K08131]
* COL9A2 (125171769): collagen alpha-2(IX) chain [K08131]
* COL12A1 (125165740): collagen type XII alpha [K08132]
* COL14A1 (125156621): collagen type XIV alpha [K08133]
* COL15A1 (125150696): collagen type XV alpha [K08135]
* SLC16A10 (125166568): monocarboxylate transporter 10 [K08187]
* MEP1B (125148657): meprin B [K08606; EC 3.4.24.63]
* CPA1 (125160194): carboxypeptidase A1 [K08779; EC 3.4.17.1]
* CPA3 (125175746): carboxypeptidase A3 [K08780; EC 3.4.17.1]
* CTRL (125153397): chymotrypsin-like protease [K09632; EC 3.4.21.-]
* ACE2 (125157818): angiotensin-converting enzyme 2 isoform X1 [K09708; EC 3.4.17.23]
* SLC9A3 (125159814): sodium/hydrogen exchanger 3 [K12040]
* SLC7A8 (125168866): large neutral amino acids transporter small subunit 2 isoform X1 [K13781]
* SLC7A7 (125168910): Y+L amino acid transporter 1 [K13867]
* SLC7A9 (125152958): B(0,+)-type amino acid transporter 1 [K13868]
* 125162815: b(0,+)-type amino acid transporter 1-like [K13868]
* SLC15A1 (125166617): solute carrier family 15 member 1 [K14206]
* SLC38A2 (125170991): sodium-coupled neutral amino acid symporter 2 isoform X1 [K14207]
* XPNPEP2 (125157205): Xaa-Pro aminopeptidase 2 [K14208; EC 3.4.11.9]
* SLC36A1 (125160760): proton-coupled amino acid transporter 1 isoform X1 [K14209]
* SLC36A2 (125175194): proton-coupled amino acid transporter 2 isoform X1 [K14209]
* SLC36A3 (125175201): proton-coupled amino acid transporter 3 isoform X1 [K14209]
* SLC36A4 (125176539): neutral amino acid uniporter 4 isoform X1 [K14209]
* SLC3A1 (125161595): neutral and basic amino acid transport protein rBAT [K14210]
* ELN (125154389): elastin [K14211]
* COL13A1 (125148109): collagen type XIII alpha [K16617]
* COL7A1 (125159913): collagen type VII alpha [K16628]
* COL21A1 (125166061): collagen type XXI alpha [K16629]
* COL22A1 (125156222): collagen type XXII alpha [K16630]
* COL10A1 (125165520): collagen type X alpha [K19479]
* COL2A1 (125170867): collagen alpha-1(II) chain [K19719]
* COL3A1 (125172432): collagen alpha-1(III) chain [K19720]
* COL27A1 (125149962): collagen type V/XI/XXIV/XXVII, alpha [K19721]
* COL5A1 (125150073): collagen type V/XI/XXIV/XXVII, alpha [K19721]
* COL5A3 (125160517): collagen type V/XI/XXIV/XXVII, alpha [K19721]
* COL11A2 (125165689): collagen type V/XI/XXIV/XXVII, alpha [K19721]
* COL11A1 (125171703): collagen type V/XI/XXIV/XXVII, alpha [K19721]
* COL24A1 (125172889): collagen type V/XI/XXIV/XXVII, alpha [K19721]
* COL5A2 (125173975): collagen type V/XI/XXIV/XXVII, alpha [K19721]
* COL8A2 (125172528): collagen type VIII alpha [K23455]
* COL8A1 (125174769): collagen type VIII alpha [K23455]
* COL28A1 (125161069): collagen type XXVIII alpha [K23619]
* COL16A1 (125172718): collagen type XVI alpha [K24339]
* COL19A1 (125166319): collagen type XIX alpha [K24340]
* COL23A1 (125167543): collagen type XXIII alpha [K24355]
* COL25A1 (125164026): collagen type XXV alpha [K24356]
* COL20A1 (125161495): collagen type XX alpha [K24357]
* COL26A1 (125154442): collagen type XXVI alpha (EMI domain-containing protein 2) [K24358]
